# Lipid metabolism > sphingolipid biosynthesis > glycosylinositol phosphorylceramide (GIPC) biosynthesis > inositol phosphorylceramide synthase (IPCS)

Organism: Vanilla planifolia
Source: MapMan bin assignment (PLAZA 5.0)

Genes assigned to this bin (3):
- HPP92_012619
- HPP92_014291
- HPP92_019862

Identifier: 5.4.14.1
Parent bin: Lipid metabolism > sphingolipid biosynthesis > glycosylinositol phosphorylceramide (GIPC) biosynthesis
